Organism: Actinokineospora spheciospongiae. Proteins placed by automatic annotation (unreviewed entries).

Sub-pathway: (S)-ureidoglycolate from allantoate (aminidohydrolase route)
Step 1 of 1: allantoicase (EC 3.5.3.4). Genes: alc (UO65_3734, W7IX13)
  allantoate + H2O = (S)-ureidoglycolate + urea [RHEA:11016]

Pathway: (S)-allantoin degradation (nitrogen metabolism) in Actinokineospora spheciospongiae.
